Organism: Zea mays Ms71
Source: MaizeGDB_E2P2_Ms71 E2P2 pathway table (computationally predicted pathway/genome database)

Reaction steps:
1. (+)-taxifolin + 2-oxoglutarate + dioxygen => quercetin + succinate + CO2 + H2O (EC 1.14.20.6)
   no enzyme is linked to this step in the database
2. quercetin + UDP-α-D-glucose => UDP + quercetin-3-O-β-D-glucoside + H+ (EC 2.4.1.91)
   enzyme: flavonol 3-O-glucosyltransferase, encoded by Zm00035ab059270, Zm00035ab059310, Zm00035ab069830, Zm00035ab072940, Zm00035ab078940, Zm00035ab100570, Zm00035ab101260, Zm00035ab101270, Zm00035ab111540, Zm00035ab111550, Zm00035ab205610, Zm00035ab221540, Zm00035ab249130, Zm00035ab254660, Zm00035ab257130, Zm00035ab322630, Zm00035ab400380, Zm00035ab400410, Zm00035ab449400, Zm00035ab449810, Zm00035ab455400
3. UDP-β-L-rhamnose + quercetin-3-O-β-D-glucoside => rutin + UDP + H+ (EC 2.4.1.159)
   no enzyme is linked to this step in the database

Genes (21): Zm00035ab059270, Zm00035ab059310, Zm00035ab069830, Zm00035ab072940, Zm00035ab078940, Zm00035ab100570, Zm00035ab101260, Zm00035ab101270, Zm00035ab111540, Zm00035ab111550, Zm00035ab205610, Zm00035ab221540, Zm00035ab249130, Zm00035ab254660, Zm00035ab257130, Zm00035ab322630, Zm00035ab400380, Zm00035ab400410, Zm00035ab449400, Zm00035ab449810, Zm00035ab455400

This is the pathway rutin biosynthesis

Identifier: PWY-5390
Pathway class: Flavonol Biosynthesis
Expected taxonomic range: Magnoliopsida
Expected taxonomic range: Magnoliopsida
References: PMID 21411105, 3081917, 8693035, 9741300, 12098601, 12147730, 5423471, 13864833, 1898019, 14084592

Summary (from the reference record of this pathway):
General background: Rutin is a flavonol glucoside that is widespread in the plant kingdom, and has been especially found in the Polygonaceae family. Rutin has several interesting pharmacological properties (e.g. antioxidative activity) that have been exploited in human medicine and nutrition. Quercetin-3-rhamnoside and its rutinoside, i.e. rutin has been demonstrated to possess antimalarial activity [PMID 3081917]. Rutin was identified as one of the most active agents of an aqueous crude extract of Baccharis trimera that was shown to express strong anti-inflammatory and analgesic properties [PMID 8693035]. The inhibitory effect against non-enzymatic lipid peroxidation, deoxyribose degradation [PMID 9741300] and on lipopolysaccharide-induced NO production [PMID 12098601] emphasizes the biological relevance of rutin in the treatment of related human conditions. Rutin production in plants has been found to be increased under the influence of UV-B radiation. Ambient radiation was the most effective mean to elevate rutin content, especially in leaves, indicating a possible involvement into UV protection [PMID 12147730]. Rutin content in plants also seems to be influenced by the photoperiod as its was promoted under far red (FR) conditions with no obvious changes in the overall production of phenolics [PMID 5423471]. About the pathway: The first conversion in the pathway forming the immediate precursor for rutin, quercetin 3-O-glucoside (isoquercetin) is carried out by the flavonol 3-O-glucosyltransferase (compare quercetin glycoside biosynthesis (Arabidopsis)). The enzyme catalyzing the final step in the pathway, i.e. flavonol-3-O-glucoside L-rhamnosyltransferase has been partially purified from mung bean [PMID 13864833]. The enzyme catalyzes the transfer from UDP-L-rhamnose to quercetin 3-O-glucoside forming rutin. Although dTDP-rhamnose had been considered as the primary donor [PMID 13864833] it has been demonstrated that UDP-L-rhamnose is the native donor for the transfer of L-rhamnose [PMID 1898019] [PMID 14084592]. It had long been a pending question how exactly UDP-L-rhamnose was biosynthesized in plants. It is clear now that UDP-L-rhamnose can be catalyzed from UDP-D-glucose (see UDP-β-L-rhamnose biosynthesis) [PMID 1898019] [PMID 14084592] which is an ubiquitous activated nucleotide sugar readily available for metabolic processes in plants.
